MapMan bin: Nucleotide metabolism > deoxynucleotides > salvage pathway > thymidine kinase (TK1)
Species: Trifolium pratense
Database: MapMan bin assignment (PLAZA 5.0)
Identifier: 6.3.2.1
Parent bin: Nucleotide metabolism > deoxynucleotides > salvage pathway

Genes assigned to this bin (2):
- TPR.G10588
- TPR.G19334
